Protoheme biosynthesis in Apostasia shenzhenica

Class: Porphyrin-containing compound metabolism. Proteins placed by automatic annotation (unreviewed entries).

Sub-pathway: protoheme from protoporphyrin-IX
Step 1 of 1: protoporphyrin ferrochelatase (EC 4.98.1.1). Genes: AXF42_Ash002320 (A0A2I0ANH9), HEMH (AXF42_Ash018599, A0A2I0AQ08)
  heme b + 2 H(+) = protoporphyrin IX + Fe(2+) [RHEA:22584]
